EMBL GEMs Tamlana agarivorans JW 26: Valine, leucine and isoleucine degradation
Organism: Tamlana agarivorans JW 26
4 reactions and 3 genes.
The model file names no subsystems; reactions are grouped by the subsystem or pathway that their identifiers have in BiGG, VMH, KEGG or MetaCyc, so a group may be only a fragment of its pathway.

1. 3-hydroxyacyl-CoA dehydratase (3-hydroxyisobutyryl-CoA) (mitochondria), EC 4.2.1.17
   H2O + 2-Methylprop-2-enoyl-CoA => (S)-3-Hydroxyisobutyryl-CoA  (cytosol)

2. 2 Methylprop 2 enoyl CoA  2 Methylbut 2 enoyl CoA, EC 4.2.1.17
   H2O + Trans-2-Methylbut-2-enoyl-CoA <=> (S)-3-Hydroxy-2-methylbutyryl-CoA  (cytosol)
   Genes: WP_067146491.1

3. 3 hydroxyacyl CoA dehydrogenase  2 Methylacetoacetyl CoA, EC 1.1.1.35
   NAD+ + (S)-3-Hydroxy-2-methylbutyryl-CoA <=> H+ + NADH + 2-Methyl-3-acetoacetyl-CoA  (cytosol)
   Genes: WP_067148607.1

4. 2-Methylacetyl-CoA thiolase, EC 2.3.1.9
   CoA + 2-Methyl-3-acetoacetyl-CoA => Acetyl-CoA + Propanoyl-CoA  (cytosol)
   Genes: WP_067148610.1

Genes: WP_067146491.1, WP_067148607.1, WP_067148610.1